One subsystem of Gut microbiome atlas model msp_1175, a genome-scale metabolic model of unclassified Clostridiales 2 (metagenomic species pangenome msp_1175): 9 reactions.
The model file names no subsystems; reactions are grouped by the subsystem or pathway that their identifiers have in BiGG, VMH, KEGG or MetaCyc, so a group may be only a fragment of its pathway.

1. Glycerol:NAD+ oxidoreductase, EC 1.1.1.1, 1.1.1.2, 1.1.1.21, 1.1.1.72
   NADH + H+ + D-Glyceraldehyde → NAD + Glycerol  (cytosol)

2. Glycerol:NADP+ oxidoreductase, EC 1.1.1.1, 1.1.1.2, 1.1.1.21, 1.1.1.72
   NADPH + H+ + D-Glyceraldehyde → NADP + Glycerol  (cytosol)

3. acyl-CoA:sn-glycerol-3-phosphate 1-O-acyltransferase, EC 2.3.1.15
   Glycerol-3-phosphate + Acyl-CoA → CoA + 1-Acyl-sn-glycerol 3-phosphate  (cytosol)

4. 1-acylglycerol-3-phosphate O-acyltransferase, EC 2.3.1.51
   1-Acyl-sn-glycerol 3-phosphate + Acyl-CoA → CoA + 1,2-diacyl-sn-glycerol 3-phosphate  (cytosol)

5. ATP:1,2-diacylglycerol 3-phosphotransferase, EC 2.7.1.107
   ATP + 1,2-Diacyl-sn-glycerol → ADP + 1,2-diacyl-sn-glycerol 3-phosphate  (cytosol)

6. 1,2-Diacyl-sn-glycerol acylhydrolase, EC 3.1.1.3, 3.1.1.79
   H2O + 1,2-Diacyl-sn-glycerol → Carboxylic acid + H+ + Glyceride  (cytosol)

7. UDPglucose:1,2-diacylglycerol 3-D-glucosyltransferase, EC 2.4.1.157
   UDP-glucose + 1,2-Diacyl-sn-glycerol ⇌ UDP + Glcbeta1->3acyl2Gro  (cytosol)

8. Diglucosyl diacylglycerol synthase, EC 2.4.1.-
   UDP-glucose + Glcbeta1->3acyl2Gro ⇌ UDP + Diglucosyl-diacylglycerol  (cytosol)

9. Phosphatidylglycerol:membrane-derived-oligosaccharide-D-glucose, EC 2.7.8.20
   Phosphatidylglycerol + Diglucosyl-diacylglycerol ⇌ 1,2-Diacyl-sn-glycerol + Glycerophosphoglycoglycerolipid  (cytosol)

Subsystem: Glycerolipid metabolism